Phospholipid metabolism in Pteruthius melanotis

Class: Lipid metabolism. Proteins placed by automatic annotation (unreviewed entries).

Member: phosphatidate phosphatase (EC 3.1.3.4); diacylglycerol diphosphate phosphatase (EC 3.6.1.75); 2-lysophosphatidate phosphatase (EC 3.1.3.106). Genes: Plpp1 (PTEMEL_R07119, A0A852MUU1)
  a 1,2-diacyl-sn-glycero-3-phosphate + H2O = a 1,2-diacyl-sn-glycerol + phosphate [RHEA:27429]
  (9Z)-octadecenoyl-sn-glycero-3-phosphate + H2O = (9Z-octadecenoyl)-glycerol + phosphate [RHEA:50884]
  a monoacyl-sn-glycero-3-phosphate + H2O = a monoacylglycerol + phosphate [RHEA:46736]
  N-(9Z-octadecenoyl)-ethanolamine phosphate + H2O = N-(9Z-octadecenoyl) ethanolamine + phosphate [RHEA:62160]
  1,2-dihexadecanoyl-sn-glycero-3-phosphate + H2O = 1,2-dihexadecanoyl-sn-glycerol + phosphate [RHEA:43236]
  an N-acylsphing-4-enine 1-phosphate + H2O = an N-acylsphing-4-enine + phosphate [RHEA:33743]
  1,2-di-(9Z-octadecenoyl)-sn-glycero-3-phosphate + H2O = 1,2-di-(9Z-octadecenoyl)-sn-glycerol + phosphate [RHEA:43244]
  sphing-4-enine 1-phosphate + H2O = sphing-4-enine + phosphate [RHEA:27518]
  N-(octanoyl)-sphing-4-enine-1-phosphate + H2O = N-octanoylsphing-4-enine + phosphate [RHEA:62040]
  a 1,2-diacyl-sn-glycerol 3-diphosphate + H2O = a 1,2-diacyl-sn-glycero-3-phosphate + phosphate + H(+) [RHEA:27449]
  1-(9Z-octadecenoyl)-sn-glycero-3-phosphate + H2O = 1-(9Z-octadecenoyl)-sn-glycerol + phosphate [RHEA:39835]
  1-hexadecanoyl-2-(9Z-octadecenoyl)-sn-glycero-3-phosphate + H2O = 1-hexadecanoyl-2-(9Z-octadecenoyl)-sn-glycerol + phosphate [RHEA:41255]
  a 1-acyl-sn-glycero-3-phosphate + H2O = a 1-acyl-sn-glycerol + phosphate [RHEA:33155]
Other members. Genes: Plpp4 (PTEMEL_R12115, A0A852MJ07), Lpcat1 (PTEMEL_R10211, A0A852MVH1), Plpp5 (PTEMEL_R09644, A0A852N3P5)
